Cholesterol metabolism in Hypocryptadius cinnamomeus

Class: Steroid metabolism. Proteins placed by automatic annotation (unreviewed entries).

Member: galactosylceramidase (EC 3.2.1.46); glucosylceramidase (EC 3.2.1.45). Genes: Gba_0 (HYPCIN_R06535, A0A7L2Q0D6)
  cholesteryl 3-beta-D-glucoside + H2O = cholesterol + D-glucose [RHEA:11956]
  a beta-D-galactosyl-(1<->1')-N-acylsphing-4-enine + H2O = D-galactose + an N-acylsphing-4-enine [RHEA:14297]
  a beta-D-galactosyl-(1<->1')-N-acylsphing-4-enine + cholesterol = cholesteryl 3-beta-D-galactoside + an N-acylsphing-4-enine [RHEA:70235]
  beta-D-glucosyl-N-(9Z-octadecenoyl)-sphing-4E-enine + cholesterol = N-(9Z-octadecenoyl)-sphing-4-enine + cholesteryl 3-beta-D-glucoside [RHEA:58324]
  1-(beta-D-galactosyl)-N-dodecanoylsphing-4-enine + cholesterol = cholesteryl 3-beta-D-galactoside + N-dodecanoylsphing-4-enine [RHEA:70255]
  a beta-D-glucosyl-(1<->1')-N-acylsphing-4-enine + cholesterol = cholesteryl 3-beta-D-glucoside + an N-acylsphing-4-enine [RHEA:58264]
  a beta-D-glucosyl-(1<->1')-N-acylsphing-4-enine + H2O = an N-acylsphing-4-enine + D-glucose [RHEA:13269]
  a beta-D-xylosyl-(1<->1')-N-acylsphing-4-enine + cholesterol = cholesteryl 3-beta-D-xyloside + an N-acylsphing-4-enine [RHEA:70239]
  beta-D-glucosyl-N-dodecanoylsphing-4-enine + cholesterol = N-dodecanoylsphing-4-enine + cholesteryl 3-beta-D-glucoside [RHEA:70307]
  beta-D-glucosyl-N-octanoylsphing-4E-enine + cholesterol = N-octanoylsphing-4-enine + cholesteryl 3-beta-D-glucoside [RHEA:70303]
  beta-D-glucosyl-(1<->1')-N-(15Z-tetracosenoyl)-sphing-4-enine + cholesterol = N-(15Z-tetracosenoyl)-sphing-4-enine + cholesteryl 3-beta-D-glucoside [RHEA:70315]
  beta-D-glucosyl-(1<->1)-N-octadecanoylsphing-4-enine + cholesterol = cholesteryl 3-beta-D-glucoside + N-octadecanoylsphing-4-enine [RHEA:70311]
  beta-D-xylosyl-(1<->1')-N-(9Z-octadecenoyl)-sphing-4-enine + cholesterol = cholesteryl 3-beta-D-xyloside + N-(9Z-octadecenoyl)-sphing-4-enine [RHEA:70251]
Member: glucosylceramidase (EC 3.2.1.45); galactosylceramidase (EC 3.2.1.46). Genes: Gba_3 (HYPCIN_R05250, A0A7L2QIJ7)
  a beta-D-glucosyl-(1<->1')-N-acylsphing-4-enine + H2O = an N-acylsphing-4-enine + D-glucose [RHEA:13269]
  cholesteryl 3-beta-D-glucoside + H2O = cholesterol + D-glucose [RHEA:11956]
  a beta-D-glucosyl-(1<->1')-N-acylsphing-4-enine + cholesterol = cholesteryl 3-beta-D-glucoside + an N-acylsphing-4-enine [RHEA:58264]
  a beta-D-galactosyl-(1<->1')-N-acylsphing-4-enine + H2O = D-galactose + an N-acylsphing-4-enine [RHEA:14297]
  1-(beta-D-galactosyl)-N-dodecanoylsphing-4-enine + cholesterol = cholesteryl 3-beta-D-galactoside + N-dodecanoylsphing-4-enine [RHEA:70255]
  beta-D-glucosyl-N-(9Z-octadecenoyl)-sphing-4E-enine + cholesterol = N-(9Z-octadecenoyl)-sphing-4-enine + cholesteryl 3-beta-D-glucoside [RHEA:58324]
  a beta-D-galactosyl-(1<->1')-N-acylsphing-4-enine + cholesterol = cholesteryl 3-beta-D-galactoside + an N-acylsphing-4-enine [RHEA:70235]
  beta-D-glucosyl-N-dodecanoylsphing-4-enine + cholesterol = N-dodecanoylsphing-4-enine + cholesteryl 3-beta-D-glucoside [RHEA:70307]
  beta-D-glucosyl-N-octanoylsphing-4E-enine + cholesterol = N-octanoylsphing-4-enine + cholesteryl 3-beta-D-glucoside [RHEA:70303]
  beta-D-glucosyl-(1<->1')-N-(15Z-tetracosenoyl)-sphing-4-enine + cholesterol = N-(15Z-tetracosenoyl)-sphing-4-enine + cholesteryl 3-beta-D-glucoside [RHEA:70315]
  a beta-D-xylosyl-(1<->1')-N-acylsphing-4-enine + cholesterol = cholesteryl 3-beta-D-xyloside + an N-acylsphing-4-enine [RHEA:70239]
  beta-D-glucosyl-(1<->1)-N-octadecanoylsphing-4-enine + cholesterol = cholesteryl 3-beta-D-glucoside + N-octadecanoylsphing-4-enine [RHEA:70311]
  beta-D-xylosyl-(1<->1')-N-(9Z-octadecenoyl)-sphing-4-enine + cholesterol = cholesteryl 3-beta-D-xyloside + N-(9Z-octadecenoyl)-sphing-4-enine [RHEA:70251]
Member: adrenodoxin-NADP(+) reductase (EC 1.18.1.6). Genes: Fdxr (HYPCIN_R12156, A0A7L2Q749)
  2 reduced [adrenodoxin] + NADP(+) + H(+) = 2 oxidized [adrenodoxin] + NADPH [RHEA:42312]
Member: galactosylceramidase (EC 3.2.1.46); glucosylceramidase (EC 3.2.1.45). Genes: Gba_1 (HYPCIN_R06536, A0A7L2Q093)
  beta-D-glucosyl-N-(9Z-octadecenoyl)-sphing-4E-enine + cholesterol = N-(9Z-octadecenoyl)-sphing-4-enine + cholesteryl 3-beta-D-glucoside [RHEA:58324]
  cholesteryl 3-beta-D-glucoside + H2O = cholesterol + D-glucose [RHEA:11956]
  a beta-D-galactosyl-(1<->1')-N-acylsphing-4-enine + H2O = D-galactose + an N-acylsphing-4-enine [RHEA:14297]
  a beta-D-glucosyl-(1<->1')-N-acylsphing-4-enine + cholesterol = cholesteryl 3-beta-D-glucoside + an N-acylsphing-4-enine [RHEA:58264]
  1-(beta-D-galactosyl)-N-dodecanoylsphing-4-enine + cholesterol = cholesteryl 3-beta-D-galactoside + N-dodecanoylsphing-4-enine [RHEA:70255]
  a beta-D-glucosyl-(1<->1')-N-acylsphing-4-enine + H2O = an N-acylsphing-4-enine + D-glucose [RHEA:13269]
  a beta-D-galactosyl-(1<->1')-N-acylsphing-4-enine + cholesterol = cholesteryl 3-beta-D-galactoside + an N-acylsphing-4-enine [RHEA:70235]
  beta-D-glucosyl-N-octanoylsphing-4E-enine + cholesterol = N-octanoylsphing-4-enine + cholesteryl 3-beta-D-glucoside [RHEA:70303]
  beta-D-glucosyl-(1<->1')-N-(15Z-tetracosenoyl)-sphing-4-enine + cholesterol = N-(15Z-tetracosenoyl)-sphing-4-enine + cholesteryl 3-beta-D-glucoside [RHEA:70315]
  a beta-D-xylosyl-(1<->1')-N-acylsphing-4-enine + cholesterol = cholesteryl 3-beta-D-xyloside + an N-acylsphing-4-enine [RHEA:70239]
  beta-D-xylosyl-(1<->1')-N-(9Z-octadecenoyl)-sphing-4-enine + cholesterol = cholesteryl 3-beta-D-xyloside + N-(9Z-octadecenoyl)-sphing-4-enine [RHEA:70251]
  beta-D-glucosyl-N-dodecanoylsphing-4-enine + cholesterol = N-dodecanoylsphing-4-enine + cholesteryl 3-beta-D-glucoside [RHEA:70307]
  beta-D-glucosyl-(1<->1)-N-octadecanoylsphing-4-enine + cholesterol = cholesteryl 3-beta-D-glucoside + N-octadecanoylsphing-4-enine [RHEA:70311]
Member: galactosylceramidase (EC 3.2.1.46); glucosylceramidase (EC 3.2.1.45). Genes: Gba_2 (HYPCIN_R06537, A0A7L2PYY4)
  beta-D-glucosyl-N-(9Z-octadecenoyl)-sphing-4E-enine + cholesterol = N-(9Z-octadecenoyl)-sphing-4-enine + cholesteryl 3-beta-D-glucoside [RHEA:58324]
  cholesteryl 3-beta-D-glucoside + H2O = cholesterol + D-glucose [RHEA:11956]
  a beta-D-glucosyl-(1<->1')-N-acylsphing-4-enine + cholesterol = cholesteryl 3-beta-D-glucoside + an N-acylsphing-4-enine [RHEA:58264]
  a beta-D-galactosyl-(1<->1')-N-acylsphing-4-enine + H2O = D-galactose + an N-acylsphing-4-enine [RHEA:14297]
  a beta-D-glucosyl-(1<->1')-N-acylsphing-4-enine + H2O = an N-acylsphing-4-enine + D-glucose [RHEA:13269]
  1-(beta-D-galactosyl)-N-dodecanoylsphing-4-enine + cholesterol = cholesteryl 3-beta-D-galactoside + N-dodecanoylsphing-4-enine [RHEA:70255]
  a beta-D-galactosyl-(1<->1')-N-acylsphing-4-enine + cholesterol = cholesteryl 3-beta-D-galactoside + an N-acylsphing-4-enine [RHEA:70235]
  beta-D-xylosyl-(1<->1')-N-(9Z-octadecenoyl)-sphing-4-enine + cholesterol = cholesteryl 3-beta-D-xyloside + N-(9Z-octadecenoyl)-sphing-4-enine [RHEA:70251]
  beta-D-glucosyl-(1<->1)-N-octadecanoylsphing-4-enine + cholesterol = cholesteryl 3-beta-D-glucoside + N-octadecanoylsphing-4-enine [RHEA:70311]
  beta-D-glucosyl-N-dodecanoylsphing-4-enine + cholesterol = N-dodecanoylsphing-4-enine + cholesteryl 3-beta-D-glucoside [RHEA:70307]
  a beta-D-xylosyl-(1<->1')-N-acylsphing-4-enine + cholesterol = cholesteryl 3-beta-D-xyloside + an N-acylsphing-4-enine [RHEA:70239]
  beta-D-glucosyl-N-octanoylsphing-4E-enine + cholesterol = N-octanoylsphing-4-enine + cholesteryl 3-beta-D-glucoside [RHEA:70303]
  beta-D-glucosyl-(1<->1')-N-(15Z-tetracosenoyl)-sphing-4-enine + cholesterol = N-(15Z-tetracosenoyl)-sphing-4-enine + cholesteryl 3-beta-D-glucoside [RHEA:70315]
Other members. Genes: Star (HYPCIN_R11394, A0A7L2PML4)
